Riboflavin biosynthesis in Pseudarthrobacter enclensis

Class: Cofactor biosynthesis. Proteins placed by automatic annotation (unreviewed entries).

Sub-pathway: 5-amino-6-(D-ribitylamino)uracil from GTP
Step 1 of 4: GTP cyclohydrolase II (EC 3.5.4.25). Genes: ribA (AS031_05500, A0A0V8IRZ6), ribA (AS031_05975, A0A0V8IU14)
  GTP + 4 H2O = 2,5-diamino-6-hydroxy-4-(5-phosphoribosylamino)-pyrimidine + formate + 2 phosphate + 3 H(+) [RHEA:23704]
Step 2 of 4: diaminohydroxyphosphoribosylaminopyrimidine deaminase (EC 3.5.4.26); 5-amino-6-(5-phosphoribosylamino)uracil reductase (EC 1.1.1.193). Genes: AS031_05485 (A0A0V8IS04)
  2,5-diamino-6-hydroxy-4-(5-phosphoribosylamino)-pyrimidine + H2O + H(+) = 5-amino-6-(5-phospho-D-ribosylamino)uracil + NH4(+) [RHEA:21868]
  5-amino-6-(5-phospho-D-ribitylamino)uracil + NADP(+) = 5-amino-6-(5-phospho-D-ribosylamino)uracil + NADPH + H(+) [RHEA:17845]

Sub-pathway: riboflavin from 2-hydroxy-3-oxobutyl phosphate and 5-amino-6-(D-ribitylamino)uracil
Step 1 of 2: 6,7-dimethyl-8-ribityllumazine synthase (EC 2.5.1.78). Genes: ribH (AS031_05505, A0A0V8IS07)
  (2S)-2-hydroxy-3-oxobutyl phosphate + 5-amino-6-(D-ribitylamino)uracil = 6,7-dimethyl-8-(1-D-ribityl)lumazine + phosphate + 2 H2O + H(+) [RHEA:26152]
